hyperostosis
Mus musculus, Rat Genome Database disease ontology annotations

A bone remodeling disease that results in an abnormal growth of located in bone.

Identifier: DOID:205
Synonyms: Bone Hypertrophies; Bone Hypertrophy; Hyperostoses; hypertrophy of bone
Parent terms: is a bone remodeling disease
Child terms with annotated genes: sclerosteosis (2); SOST-related sclerosing bone dysplasia (3); Worth syndrome (1); exostosis (13); Caffey disease (4); Paget disease of bone (18); diffuse idiopathic skeletal hyperostosis (1); Hyperostosis Cranialis Interna (1); Calvarial Hyperostosis (1); Schwartz-Lelek Syndrome (1)
Evidence codes: ISO sequence orthology

Genes annotated directly (2):
- Col2a1 (collagen, type II, alpha 1): ISO from ClinVar PMID:25741868
- Pth (parathyroid hormone): ISO from CTD PMID:25289773

Further genes annotated to more specific terms (44):
A4galt, Anxa11, Cep290, Col1a1, Cox4i2, Csf1, Dcstamp, Dlgap1, Egf, Ext1, Ext2, Fam111a, Gh, Gja1, Gli2, Hnrnpa1, Hnrnpa2b1, Hspg2, Igf1, Il6st, Inpp5d, Lifr, Lrp4, Lrp5, Nup205,
Optn, Pde4d, Pfn1, Pigv, Plcb4, Pml, Pth1r, Ptpn11, Rin3, Slc29a1, Slc39a14, Sost, Sqstm1, Tbce, Tnf, Tnfrsf11a, Tnfrsf11b, Vcp, Zfp687
